Pathway: Lipoic acid metabolism - Agromyces larvae
KEGG pathway alav00785
Organism: Agromyces larvae (Prokaryotes > Bacteria > Actinomycetota > Agromyces)
Derived from the reference map by orthology, which does not show that the pathway is active here.
Class: Metabolism > Metabolism of cofactors and vitamins

[Pyruvate oxidation, pyruvate => acetyl-CoA (module M00307, complete in this genome)]
(1) Pyruvate + Thiamin diphosphate => 2-(alpha-Hydroxyethyl)thiamine diphosphate. Pyruvate + Thiamin diphosphate <=> 2-(alpha-Hydroxyethyl)thiamine diphosphate + CO2 (R00014, EC 1.2.4.1). Catalysed by pyruvate dehydrogenase E1 component: aceE (MTO99_04320).
(2) 2-(alpha-Hydroxyethyl)thiamine diphosphate + Enzyme N6-(lipoyl)lysine <=> [Dihydrolipoyllysine-residue acetyltransferase] S-acetyldihydrolipoyllysine + Thiamin diphosphate (R03270, EC 1.2.4.1). Catalysed by pyruvate dehydrogenase E1 component: aceE.
(3) [Dihydrolipoyllysine-residue acetyltransferase] S-acetyldihydrolipoyllysine => Acetyl-CoA + Enzyme N6-(dihydrolipoyl)lysine. Acetyl-CoA + Enzyme N6-(dihydrolipoyl)lysine <=> CoA + [Dihydrolipoyllysine-residue acetyltransferase] S-acetyldihydrolipoyllysine (R02569, EC 2.3.1.12). Catalysed by pyruvate dehydrogenase E2 component (dihydrolipoyllysine-residue acetyltransferase): sucB (MTO99_04410).
  Alternative to steps 1-3: Pyruvate => Acetyl-CoA. Pyruvate + CoA + NAD+ <=> Acetyl-CoA + CO2 + NADH + H+ (R00209, EC 1.2.1.104). Catalysed by pyruvate dehydrogenase E1 component: aceE; dihydrolipoyl dehydrogenase: lpdA (MTO99_04415), lpdA (MTO99_12895); pyruvate dehydrogenase E2 component (dihydrolipoyllysine-residue acetyltransferase): sucB.
(4) Enzyme N6-(dihydrolipoyl)lysine <=> Enzyme N6-(lipoyl)lysine. Enzyme N6-(dihydrolipoyl)lysine + NAD+ <=> Enzyme N6-(lipoyl)lysine + NADH + H+ (R07618, EC 1.8.1.4). Catalysed by dihydrolipoyl dehydrogenase: lpdA.

[Lipoic acid biosynthesis, plants and bacteria, octanoyl-ACP => dihydrolipoyl-E2/H (module M00881, complete in this genome)]
(1) Octanoyl-[acp] => [Lipoyl-carrier protein E2]-N6-octanoyl-L-lysine. Octanoyl-[acp] + Lipoyl-carrier protein E2 <=> [Lipoyl-carrier protein E2]-N6-octanoyl-L-lysine + Acyl-carrier protein (R12427, EC 2.3.1.181). Catalysed by lipoyl(octanoyl) transferase: lipB (MTO99_04400).
(2) [Lipoyl-carrier protein E2]-N6-octanoyl-L-lysine => Enzyme N6-(dihydrolipoyl)lysine. [Lipoyl-carrier protein E2]-N6-octanoyl-L-lysine + [Fe-S] cluster scaffold protein carrying a [4Fe-4S]2+ cluster + 2 S-Adenosyl-L-methionine + 2 Reduced [2Fe-2S] ferredoxin + 8 H+ <=> Enzyme N6-(dihydrolipoyl)lysine + [Fe-S] cluster scaffold protein + 2 Hydrogen sulfide + 4 Fe2+ + 2 L-Methionine + 2 5'-Deoxyadenosine + 2 Oxidized [2Fe-2S] ferredoxin (R12423, EC 2.8.1.8). Catalysed by lipoyl synthase: lipA (MTO99_04395).
(3) From the substrate of step 1: Octanoyl-[acp] => [Glycine cleavage system H]-N6-octanoyl-L-lysine. Octanoyl-[acp] + Glycine cleavage system H <=> [Glycine cleavage system H]-N6-octanoyl-L-lysine + Acyl-carrier protein (R12428, EC 2.3.1.181). Catalysed by lipoyl(octanoyl) transferase: lipB.
(4) [Glycine cleavage system H]-N6-octanoyl-L-lysine => Dihydrolipoylprotein. [Glycine cleavage system H]-N6-octanoyl-L-lysine + [Fe-S] cluster scaffold protein carrying a [4Fe-4S]2+ cluster + 2 S-Adenosyl-L-methionine + 2 Reduced [2Fe-2S] ferredoxin + 8 H+ <=> Dihydrolipoylprotein + [Fe-S] cluster scaffold protein + 2 Hydrogen sulfide + 4 Fe2+ + 2 L-Methionine + 2 5'-Deoxyadenosine + 2 Oxidized [2Fe-2S] ferredoxin (R12424, EC 2.8.1.8). Catalysed by lipoyl synthase: lipA.

[Glycine cleavage system (module M00621, complete in this genome)]
(1) Glycine + Lipoylprotein <=> [Protein]-S8-aminomethyldihydrolipoyllysine + CO2 (R03425, EC 1.4.4.2). Catalysed by glycine cleavage system P protein (glycine dehydrogenase): gcvP (MTO99_07805).
(2) [Protein]-S8-aminomethyldihydrolipoyllysine + Tetrahydrofolate <=> Dihydrolipoylprotein + 5,10-Methylenetetrahydrofolate + Ammonia (R04125, EC 2.1.2.10). Catalysed by glycine cleavage system T protein (aminomethyltransferase): gcvT (MTO99_07815).
(3) Dihydrolipoylprotein <=> Lipoylprotein. Dihydrolipoylprotein + NAD+ <=> Lipoylprotein + NADH + H+ (R03815, EC 1.8.1.4). Catalysed by dihydrolipoyl dehydrogenase: lpdA.
(4) From the substrate of step 2: Glycine + Tetrahydrofolate => Ammonia + 5,10-Methylenetetrahydrofolate. Glycine + Tetrahydrofolate + NAD+ <=> 5,10-Methylenetetrahydrofolate + Ammonia + CO2 + NADH + H+ (R01221, EC 1.4.1.27). Catalysed by glycine cleavage system P protein (glycine dehydrogenase): gcvP; dihydrolipoyl dehydrogenase: lpdA; glycine cleavage system T protein (aminomethyltransferase): gcvT; glycine cleavage system H protein: gcvH (MTO99_07810).

[Further reactions]
  Links Enzyme N6-(dihydrolipoyl)lysine + 2-Methylpropanoyl-CoA and [Dihydrolipoyllysine-residue (2-methylpropanoyl)transferase] S-(2-methylpropanoyl)dihydrolipoyllysine. 2-Methylpropanoyl-CoA + Enzyme N6-(dihydrolipoyl)lysine <=> CoA + [Dihydrolipoyllysine-residue (2-methylpropanoyl)transferase] S-(2-methylpropanoyl)dihydrolipoyllysine (R02662, EC 2.3.1.168). Catalysed by 2-oxoisovalerate dehydrogenase E2 component (dihydrolipoyl transacylase): MTO99_02730, MTO99_14265.
  Links Enzyme N6-(dihydrolipoyl)lysine + (S)-2-Methylbutanoyl-CoA and [Dihydrolipoyllysine-residue (2-methylpropanoyl)transferase] S-(2-methylbutanoyl)dihydrolipoyllysine. (S)-2-Methylbutanoyl-CoA + Enzyme N6-(dihydrolipoyl)lysine <=> CoA + [Dihydrolipoyllysine-residue (2-methylpropanoyl)transferase] S-(2-methylbutanoyl)dihydrolipoyllysine (R03174, EC 2.3.1.168). Catalysed by 2-oxoisovalerate dehydrogenase E2 component (dihydrolipoyl transacylase): MTO99_02730, MTO99_14265.
  Links Enzyme N6-(dihydrolipoyl)lysine + 3-Methylbutanoyl-CoA and [Dihydrolipoyllysine-residue (2-methylpropanoyl)transferase] S-(3-methylbutanoyl)dihydrolipoyllysine. 3-Methylbutanoyl-CoA + Enzyme N6-(dihydrolipoyl)lysine <=> CoA + [Dihydrolipoyllysine-residue (2-methylpropanoyl)transferase] S-(3-methylbutanoyl)dihydrolipoyllysine (R04097, EC 2.3.1.168). Catalysed by 2-oxoisovalerate dehydrogenase E2 component (dihydrolipoyl transacylase): MTO99_02730, MTO99_14265.
  2-Oxoglutarate + Thiamin diphosphate => 3-Carboxy-1-hydroxypropyl-ThPP. 2-Oxoglutarate + Thiamin diphosphate <=> 3-Carboxy-1-hydroxypropyl-ThPP + CO2 (R00621, EC 1.2.4.2). Catalysed by multifunctional 2-oxoglutarate metabolism enzyme: MTO99_01785.
  3-Carboxy-1-hydroxypropyl-ThPP + Enzyme N6-(lipoyl)lysine <=> [Dihydrolipoyllysine-residue succinyltransferase] S-succinyldihydrolipoyllysine + Thiamin diphosphate (R03316, EC 1.2.4.2). Catalysed by multifunctional 2-oxoglutarate metabolism enzyme: MTO99_01785.
  Links Thiamin diphosphate + 3-Methyl-2-oxobutanoic acid and 2-Methyl-1-hydroxypropyl-ThPP. 3-Methyl-2-oxobutanoic acid + Thiamin diphosphate <=> 2-Methyl-1-hydroxypropyl-ThPP + CO2 (R07599, EC 1.2.4.4). Catalysed by 2-oxoisovalerate dehydrogenase E1 component subunit alpha: pdhA (MTO99_02720), MTO99_14275; 2-oxoisovalerate dehydrogenase E1 component subunit beta: MTO99_02725, MTO99_14270.
  Links 2-Methyl-1-hydroxypropyl-ThPP + Enzyme N6-(lipoyl)lysine and Thiamin diphosphate + [Dihydrolipoyllysine-residue (2-methylpropanoyl)transferase] S-(2-methylpropanoyl)dihydrolipoyllysine. 2-Methyl-1-hydroxypropyl-ThPP + Enzyme N6-(lipoyl)lysine <=> [Dihydrolipoyllysine-residue (2-methylpropanoyl)transferase] S-(2-methylpropanoyl)dihydrolipoyllysine + Thiamin diphosphate (R07600, EC 1.2.4.4). Catalysed by 2-oxoisovalerate dehydrogenase E1 component subunit alpha: pdhA, MTO99_14275; 2-oxoisovalerate dehydrogenase E1 component subunit beta: MTO99_02725, MTO99_14270.
  Links Thiamin diphosphate + 4-Methyl-2-oxopentanoate and 3-Methyl-1-hydroxybutyl-ThPP. 4-Methyl-2-oxopentanoate + Thiamin diphosphate <=> 3-Methyl-1-hydroxybutyl-ThPP + CO2 (R07601, EC 1.2.4.4). Catalysed by 2-oxoisovalerate dehydrogenase E1 component subunit alpha: pdhA, MTO99_14275; 2-oxoisovalerate dehydrogenase E1 component subunit beta: MTO99_02725, MTO99_14270.
  Links 3-Methyl-1-hydroxybutyl-ThPP + Enzyme N6-(lipoyl)lysine and Thiamin diphosphate + [Dihydrolipoyllysine-residue (2-methylpropanoyl)transferase] S-(3-methylbutanoyl)dihydrolipoyllysine. 3-Methyl-1-hydroxybutyl-ThPP + Enzyme N6-(lipoyl)lysine <=> [Dihydrolipoyllysine-residue (2-methylpropanoyl)transferase] S-(3-methylbutanoyl)dihydrolipoyllysine + Thiamin diphosphate (R07602, EC 1.2.4.4). Catalysed by 2-oxoisovalerate dehydrogenase E1 component subunit alpha: pdhA, MTO99_14275; 2-oxoisovalerate dehydrogenase E1 component subunit beta: MTO99_02725, MTO99_14270.
  Links Thiamin diphosphate + (S)-3-Methyl-2-oxopentanoic acid and 2-Methyl-1-hydroxybutyl-ThPP. (S)-3-Methyl-2-oxopentanoic acid + Thiamin diphosphate <=> 2-Methyl-1-hydroxybutyl-ThPP + CO2 (R07603, EC 1.2.4.4). Catalysed by 2-oxoisovalerate dehydrogenase E1 component subunit alpha: pdhA, MTO99_14275; 2-oxoisovalerate dehydrogenase E1 component subunit beta: MTO99_02725, MTO99_14270.
  Links 2-Methyl-1-hydroxybutyl-ThPP + Enzyme N6-(lipoyl)lysine and Thiamin diphosphate + [Dihydrolipoyllysine-residue (2-methylpropanoyl)transferase] S-(2-methylbutanoyl)dihydrolipoyllysine. 2-Methyl-1-hydroxybutyl-ThPP + Enzyme N6-(lipoyl)lysine <=> [Dihydrolipoyllysine-residue (2-methylpropanoyl)transferase] S-(2-methylbutanoyl)dihydrolipoyllysine + Thiamin diphosphate (R07604, EC 1.2.4.4). Catalysed by 2-oxoisovalerate dehydrogenase E1 component subunit alpha: pdhA, MTO99_14275; 2-oxoisovalerate dehydrogenase E1 component subunit beta: MTO99_02725, MTO99_14270.
  [Dihydrolipoyllysine-residue succinyltransferase] S-succinyldihydrolipoyllysine => Succinyl-CoA + Enzyme N6-(dihydrolipoyl)lysine. Succinyl-CoA + Enzyme N6-(dihydrolipoyl)lysine <=> CoA + [Dihydrolipoyllysine-residue succinyltransferase] S-succinyldihydrolipoyllysine (R02570, EC 2.3.1.61). Catalysed by multifunctional 2-oxoglutarate metabolism enzyme: MTO99_01785.
  (R)-Lipoate => Lipoyl-AMP. ATP + (R)-Lipoate <=> Diphosphate + Lipoyl-AMP (R07770, EC 6.3.1.20). Catalysed by lipoate---protein ligase: MTO99_16155.
  Octanoic acid => [Lipoyl-carrier protein E2]-N6-octanoyl-L-lysine. ATP + Octanoic acid + Lipoyl-carrier protein E2 <=> [Lipoyl-carrier protein E2]-N6-octanoyl-L-lysine + AMP + Diphosphate (R12429, EC 6.3.1.20). Catalysed by lipoate---protein ligase: MTO99_16155.
  (R)-Lipoate => Lipoylprotein. ATP + (R)-Lipoate + Glycine cleavage system H <=> Lipoylprotein + AMP + Diphosphate (R12433, EC 6.3.1.20). Catalysed by lipoate---protein ligase: MTO99_16155.
  Dihydrolipoate => Dihydrolipoyl-AMP. ATP + Dihydrolipoate <=> Dihydrolipoyl-AMP + Diphosphate (R12434). Catalysed by lipoate---protein ligase: MTO99_16155.
  (R)-Lipoate => Enzyme N6-(lipoyl)lysine. ATP + (R)-Lipoate + Lipoyl-carrier protein E2 <=> Enzyme N6-(lipoyl)lysine + AMP + Diphosphate (R12449, EC 6.3.1.20). Catalysed by lipoate---protein ligase: MTO99_16155.

[Modules complete in this genome]
  Glycine cleavage system (M00621)
  Pyruvate oxidation, pyruvate => acetyl-CoA (M00307)
  Lipoic acid biosynthesis, plants and bacteria, octanoyl-ACP => dihydrolipoyl-E2/H (M00881)
